Organism: Burkholderia lata. Proteins placed by automatic annotation (unreviewed entries).

Member: 3-hydroxyacyl-CoA dehydrogenase (EC 1.1.1.35). Genes: Bcep18194_A6221 (Q39CK1), Bcep18194_A6047 (Q39D25), Bcep18194_A5207 (Q39FG5), Bcep18194_C7186 (Q39MT6)
  a (3S)-3-hydroxyacyl-CoA + NAD(+) = a 3-oxoacyl-CoA + NADH + H(+) [RHEA:22432]

Pathway: fatty acid beta-oxidation (lipid metabolism) in Burkholderia lata.
